AGORA2 Citrobacter sp KTE151: Glycerophospholipid metabolism (part 2 of 2)
Organism: Citrobacter sp KTE151
192 reactions and 29 genes.

- CTP + H+ + 1,2-dianteisoheptadecanoyl-sn-glycerol 3-phosphate (14-methyl-hexadecanoyl, anteiso-C17) -> CDP-1,2-dianteisoheptadecanoylglycerol (14-methyl-hexadecanoyl, anteiso-C17) + Diphosphate in the cytosol. anteisoheptadecanoyl-phosphatidate cytidylyltransferase (EC 2.7.7.41), encoded by WC7_RS21340.
- CDP-1,2-dianteisoheptadecanoylglycerol (14-methyl-hexadecanoyl, anteiso-C17) + Glycerol 3-phosphate -> CMP + H+ + Phosphatidylglycerophosphate (14-methyl-hexadecanoyl, anteiso-C17) in the cytosol. anteisoheptadecanoyl-CDPdiacylglycerolsn-glycerol-3-phosphate 3-phosphatidyltransferase (EC 2.7.8.5), encoded by WC7_RS11895.
- H2O + Phosphatidylglycerophosphate (14-methyl-hexadecanoyl, anteiso-C17) -> Phosphatidylglycerol (14-methyl-hexadecanoyl, anteiso-C17) + phosphate in the cytosol. anteisoheptadecanoyl-Phosphatidylglycerophosphate phosphohydrolase (EC 3.1.3.27), encoded by WC7_RS19925 or WC7_RS13155.
- CDP-1,2-dianteisoheptadecanoylglycerol (14-methyl-hexadecanoyl, anteiso-C17) + L-serine -> CMP + H+ + Phosphatidylserine (14-methyl-hexadecanoyl, anteiso-C17) in the cytosol. anteisoheptadecanoyl-CDPdiacylglycerol-serine O-phosphatidyltransferase (EC 2.7.8.8), encoded by WC7_RS08525.
- H+ + Phosphatidylserine (14-methyl-hexadecanoyl, anteiso-C17) -> CO2 + Phosphatidylethanolamine (14-methyl-hexadecanoyl, anteiso-C17) in the cytosol. anteisoheptadecanoyl-phosphatidylserine decarboxylase (EC 4.1.1.65), encoded by WC7_RS23390.
- Glycerol 3-phosphate + H+ + fa1coa,Iso-C14:0 CoA Isotetradecanoyl-CoA -> 1-isotetradecanoyl-sn-glycerol 3-phosphate (12-methyl-tridecanoyl, iso-C14) + CoA in the cytosol. isotetradecanoyl-glycerol-3-phosphate O-acyltransferase (EC 2.3.1.15), encoded by WC7_RS00455 or (WC7_RS05695 and WC7_RS16480).
- 1-isotetradecanoyl-sn-glycerol 3-phosphate (12-methyl-tridecanoyl, iso-C14) + fa1coa,Iso-C14:0 CoA Isotetradecanoyl-CoA -> CoA + H+ + 1,2-diisotetradecanoyl-sn-glycerol 3-phosphate (12-methyl-tridecanoyl, iso-C14) in the cytosol. isotetradecanoyl-1-acylglycerol-3-phosphate O-acyltransferase (EC 2.3.1.51), encoded by WC7_RS05845.
- CTP + H+ + 1,2-diisotetradecanoyl-sn-glycerol 3-phosphate (12-methyl-tridecanoyl, iso-C14) -> CDP-1,2-diisotetradecanoylglycerol (12-methyl-tridecanoyl, iso-C14) + Diphosphate in the cytosol. isotetradecanoyl-phosphatidate cytidylyltransferase (EC 2.7.7.41), encoded by WC7_RS21340.
- CDP-1,2-diisotetradecanoylglycerol (12-methyl-tridecanoyl, iso-C14) + Glycerol 3-phosphate -> CMP + H+ + Phosphatidylglycerophosphate (12-methyltridecanoyl, iso-C14) in the cytosol. isotetradecanoyl-CDPdiacylglycerolsn-glycerol-3-phosphate 3-phosphatidyltransferase (EC 2.7.8.5), encoded by WC7_RS11895.
- H2O + Phosphatidylglycerophosphate (12-methyltridecanoyl, iso-C14) -> Phosphatidylglycerol (12-methyltridecanoyl, iso-C14) + phosphate in the cytosol. isotetradecanoyl-Phosphatidylglycerophosphate phosphohydrolase (EC 3.1.3.27), encoded by WC7_RS19925 or WC7_RS13155.
- CDP-1,2-diisotetradecanoylglycerol (12-methyl-tridecanoyl, iso-C14) + L-serine -> CMP + H+ + Phosphatidylserine (12-methyl-tridecanoyl, iso-C14) in the cytosol. isotetradecanoyl-CDPdiacylglycerol-serine O-phosphatidyltransferase (EC 2.7.8.8), encoded by WC7_RS08525.
- H+ + Phosphatidylserine (12-methyl-tridecanoyl, iso-C14) -> CO2 + Phosphatidylethanolamine (12-methyl-tridecanoyl, iso-C14) in the cytosol. isotetradecanoyl-phosphatidylserine decarboxylase (EC 4.1.1.65), encoded by WC7_RS23390.
- Glycerol 3-phosphate + H+ + fa3coa,Iso-C15:0 CoA Isopentadecanoyl-CoA -> 1-isopentadecanoyl-sn-glycerol 3-phosphate (13-methyl-tetradecanoyl, iso-C15) + CoA in the cytosol. isopentadecanoyl-glycerol-3-phosphate O-acyltransferase (EC 2.3.1.15), encoded by WC7_RS00455 or (WC7_RS05695 and WC7_RS16480).
- 1-isopentadecanoyl-sn-glycerol 3-phosphate (13-methyl-tetradecanoyl, iso-C15) + fa3coa,Iso-C15:0 CoA Isopentadecanoyl-CoA -> CoA + H+ + 1,2-diisopentadecanoyl-sn-glycerol 3-phosphate (13-methyl-tetradecanoyl, iso-C15) in the cytosol. isopentadecanoyl-1-acylglycerol-3-phosphate O-acyltransferase (EC 2.3.1.51), encoded by WC7_RS05845.
- CTP + H+ + 1,2-diisopentadecanoyl-sn-glycerol 3-phosphate (13-methyl-tetradecanoyl, iso-C15) -> CDP-1,2-diisopentadecanoylglycerol (13-methyl-tetradecanoyl, iso-C15) + Diphosphate in the cytosol. isopentadecanoyl-phosphatidate cytidylyltransferase (EC 2.7.7.41), encoded by WC7_RS21340.
- CDP-1,2-diisopentadecanoylglycerol (13-methyl-tetradecanoyl, iso-C15) + Glycerol 3-phosphate -> CMP + H+ + Phosphatidylglycerophosphate (13-methyltetradecanoyl, iso-C15) in the cytosol. isopentadecanoyl-CDPdiacylglycerolsn-glycerol-3-phosphate 3-phosphatidyltransferase (EC 2.7.8.5), encoded by WC7_RS11895.
- H2O + Phosphatidylglycerophosphate (13-methyltetradecanoyl, iso-C15) -> Phosphatidylglycerol (13-methyltetradecanoyl, iso-C15) + phosphate in the cytosol. isopentadecanoyl-Phosphatidylglycerophosphate phosphohydrolase (EC 3.1.3.27), encoded by WC7_RS19925 or WC7_RS13155.
- CDP-1,2-diisopentadecanoylglycerol (13-methyl-tetradecanoyl, iso-C15) + L-serine -> CMP + H+ + Phosphatidylserine (13-methyl-tetradecanoyl, iso-C15) in the cytosol. isopentadecanoyl-CDPdiacylglycerol-serine O-phosphatidyltransferase (EC 2.7.8.8), encoded by WC7_RS08525.
- H+ + Phosphatidylserine (13-methyl-tetradecanoyl, iso-C15) -> CO2 + Phosphatidylethanolamine (13-methyl-tetradecanoyl, iso-C15) in the cytosol. isopentadecanoyl-phosphatidylserine decarboxylase (EC 4.1.1.65), encoded by WC7_RS23390.
- Glycerol 3-phosphate + H+ + fa6coa,Iso-C16:0 CoA Isohexadecanoyl-CoA -> 1-isohexadecanoyl-sn-glycerol 3-phosphate (14-methyl-pentadecanoyl, iso-C16) + CoA in the cytosol. isohexadecanoyl-glycerol-3-phosphate O-acyltransferase (EC 2.3.1.15), encoded by WC7_RS00455 or (WC7_RS05695 and WC7_RS16480).
- 1-isohexadecanoyl-sn-glycerol 3-phosphate (14-methyl-pentadecanoyl, iso-C16) + fa6coa,Iso-C16:0 CoA Isohexadecanoyl-CoA -> CoA + H+ + 1,2-diisohexadecanoyl-sn-glycerol 3-phosphate (14-methyl-pentadecanoyl, iso-C16) in the cytosol. isohexadecanoyl-1-acylglycerol-3-phosphate O-acyltransferase (EC 2.3.1.51), encoded by WC7_RS05845.
- CTP + H+ + 1,2-diisohexadecanoyl-sn-glycerol 3-phosphate (14-methyl-pentadecanoyl, iso-C16) -> CDP-1,2-diisohexadecanoylglycerol (14-methyl-pentadecanoyl, iso-C16) + Diphosphate in the cytosol. isohexadecanoyl-phosphatidate cytidylyltransferase (EC 2.7.7.41), encoded by WC7_RS21340.
- CDP-1,2-diisohexadecanoylglycerol (14-methyl-pentadecanoyl, iso-C16) + Glycerol 3-phosphate -> CMP + H+ + Phosphatidylglycerophosphate (14-methylpentadecanoyl, iso-C16) in the cytosol. isohexadecanoyl-CDPdiacylglycerolsn-glycerol-3-phosphate 3-phosphatidyltransferase (EC 2.7.8.5), encoded by WC7_RS11895.
- H2O + Phosphatidylglycerophosphate (14-methylpentadecanoyl, iso-C16) -> Phosphatidylglycerol (14-methylpentadecanoyl, iso-C16) + phosphate in the cytosol. isohexadecanoyl-Phosphatidylglycerophosphate phosphohydrolase (EC 3.1.3.27), encoded by WC7_RS19925 or WC7_RS13155.
- CDP-1,2-diisohexadecanoylglycerol (14-methyl-pentadecanoyl, iso-C16) + L-serine -> CMP + H+ + Phosphatidylserine (14-methyl-pentadecanoyl, iso-C16) in the cytosol. isohexadecanoyl-CDPdiacylglycerol-serine O-phosphatidyltransferase (EC 2.7.8.8), encoded by WC7_RS08525.
- H+ + Phosphatidylserine (14-methyl-pentadecanoyl, iso-C16) -> CO2 + Phosphatidylethanolamine (14-methyl-pentadecanoyl, iso-C16) in the cytosol. isohexadecanoyl-phosphatidylserine decarboxylase (EC 4.1.1.65), encoded by WC7_RS23390.
- Glycerol 3-phosphate + fa11coa, Iso-C17:0 CoA Isoheptadecanoyl-CoA -> 1-isoheptadecanoyl-sn-glycerol 3-phosphate (15-methyl-hexadecanoyl, iso-C17) + CoA in the cytosol. isoheptadecanoyl-glycerol-3-phosphate O-acyltransferase (EC 2.3.1.15), encoded by WC7_RS00455 or (WC7_RS16480 and WC7_RS05695).
- 1-isoheptadecanoyl-sn-glycerol 3-phosphate (15-methyl-hexadecanoyl, iso-C17) + fa11coa, Iso-C17:0 CoA Isoheptadecanoyl-CoA -> CoA + 1,2-diisoheptadecanoyl-sn-glycerol 3-phosphate (15-methyl-hexadecanoyl, iso-C17) in the cytosol. isoheptadecanoyl-1-acylglycerol-3-phosphate O-acyltransferase (EC 2.3.1.51), encoded by WC7_RS05845.
- CTP + H+ + 1,2-diisoheptadecanoyl-sn-glycerol 3-phosphate (15-methyl-hexadecanoyl, iso-C17) -> CDP-1,2-diisoheptadecanoylglycerol (15-methyl-hexadecanoyl, iso-C17) + Diphosphate in the cytosol. isoheptadecanoyl-phosphatidate cytidylyltransferase (EC 2.7.7.41), encoded by WC7_RS21340.
- CDP-1,2-diisoheptadecanoylglycerol (15-methyl-hexadecanoyl, iso-C17) + Glycerol 3-phosphate -> CMP + H+ + Phosphatidylglycerophosphate (15-methyl-hexadecanoyl, iso-C17) in the cytosol. isoheptadecanoyl-CDPdiacylglycerolsn-glycerol-3-phosphate 3-phosphatidyltransferase (EC 2.7.8.5), encoded by WC7_RS11895.
- H2O + Phosphatidylglycerophosphate (15-methyl-hexadecanoyl, iso-C17) -> Phosphatidylglycerol (15-methyl-hexadecanoyl, iso-C17) + phosphate in the cytosol. isoheptadecanoyl-Phosphatidylglycerophosphate phosphohydrolase (EC 3.1.3.27), encoded by WC7_RS19925 or WC7_RS13155.
- CDP-1,2-diisoheptadecanoylglycerol (15-methyl-hexadecanoyl, iso-C17) + L-serine -> CMP + H+ + Phosphatidylserine (15-methyl-hexadecanoyl, iso-C17) in the cytosol. isoheptadecanoyl-CDPdiacylglycerol-serine O-phosphatidyltransferase (EC 2.7.8.8), encoded by WC7_RS08525.
- H+ + Phosphatidylserine (15-methyl-hexadecanoyl, iso-C17) -> CO2 + Phosphatidylethanolamine (15-methyl-hexadecanoyl, iso-C17) in the cytosol. isoheptadecanoyl-phosphatidylserine decarboxylase (EC 4.1.1.65), encoded by WC7_RS23390.
- CTP + Glycerol 3-phosphate + H+ -> CDPglycerol + Diphosphate in the cytosol. glycerol-3-phosphate cytidylyltransferase (EC 2.7.7.39), encoded by WC7_RS20960.
- Glycerol 3-phosphate + NADP+ -> Dihydroxyacetone phosphate + H+ + NADPH in the cytosol. glycerol-3-phosphate dehydrogenase (NADP) (EC 1.1.1.94), encoded by WC7_RS02880.
- Glycerol 3-phosphate + Ubiquinone-8 -> Dihydroxyacetone phosphate + Ubiquinol-8 in the cytosol. glycerol-3-phosphate dehydrogenase (ubiquinone-8) (EC 1.1.99.5), encoded by WC7_RS03735 or (WC7_RS10085 and WC7_RS10090).
- Glycerol 3-phosphate + Menaquinone 8 -> Dihydroxyacetone phosphate + Menaquinol 8 in the cytosol. glycerol-3-phosphate dehydrogenase (menaquinone-8) (EC 1.1.99.5), encoded by WC7_RS03735 or (WC7_RS10090 and WC7_RS10085).
- 2-Demethylmenaquinone 8 + Glycerol 3-phosphate -> 2-Demethylmenaquinol 8 + Dihydroxyacetone phosphate in the cytosol. glycerol-3-phosphate dehydrogenase (demethylmenaquinone-8) (EC 1.1.99.5), encoded by WC7_RS03735 or (WC7_RS10090 and WC7_RS10085).
- FAD + Glycerol 3-phosphate -> Dihydroxyacetone phosphate + FADH2 in the cytosol. glycerol 3 phosphate dehydrogenase FAD irreversible, encoded by WC7_RS10085 or WC7_RS03735 or WC7_RS10090.
- CDP-1,2-ditetradecanoylglycerol + L-serine -> CMP + H+ + phosphatidylserine (ditetradecanoyl, n-C14:0) in the cytosol. Phosphatidylserine syntase (n-C14:0) (EC 2.7.8.8), encoded by WC7_RS08525.
- H+ + phosphatidylserine (ditetradecanoyl, n-C14:0) -> CO2 + phosphatidylethanolamine (ditetradecanoyl, n-C14:0) in the cytosol. Phosphatidylserine decarboxylase (n-C14:0) (EC 4.1.1.65), encoded by WC7_RS23390.
- 1,2-Diacyl-sn-glycerol (didodecanoyl, n-C12:0) + ATP -> ADP + H+ + 1,2-didodecanoyl-sn-glycerol 3-phosphate in the cytosol. diacylglycerol kinase (n-C12:0) (EC 2.7.1.107), encoded by WC7_RS00450.
- 1,2-Diacyl-sn-glycerol (ditetradecanoyl, n-C14:0) + ATP -> ADP + H+ + 1,2-ditetradecanoyl-sn-glycerol 3-phosphate in the cytosol. diacylglycerol kinase (n-C14:0) (EC 2.7.1.107), encoded by WC7_RS00450.
- 1,2-Diacyl-sn-glycerol (ditetradec-7-enoyl, n-C14:1) + ATP -> ADP + H+ + 1,2-ditetradec-7-enoyl-sn-glycerol 3-phosphate in the cytosol. diacylglycerol kinase (n-C14:1) (EC 2.7.1.107), encoded by WC7_RS00450.
- 1,2-Diacyl-sn-glycerol (dihexadecanoyl, n-C16:0) + ATP -> ADP + H+ + 1,2-dihexadecanoyl-sn-glycerol 3-phosphate in the cytosol. diacylglycerol kinase (n-C16:0) (EC 2.7.1.107), encoded by WC7_RS00450.
- 1,2-Diacyl-sn-glycerol (dihexadec-9-enoyl, n-C16:1) + ATP -> ADP + H+ + 1,2-dihexadec-9-enoyl-sn-glycerol 3-phosphate in the cytosol. diacylglycerol kinase (n-C16:1) (EC 2.7.1.107), encoded by WC7_RS00450.
- 1,2-Diacyl-sn-glycerol (dioctadecanoyl, n-C18:0) + ATP -> ADP + H+ + 1,2-dioctadecanoyl-sn-glycerol 3-phosphate in the cytosol. diacylglycerol kinase (n-C18:0) (EC 2.7.1.107), encoded by WC7_RS00450.
- 1,2-Diacyl-sn-glycerol (dioctadec-11-enoyl, n-C18:1) + ATP -> ADP + H+ + 1,2-dioctadec-11-enoyl-sn-glycerol 3-phosphate in the cytosol. diacylglycerol kinase (n-C18:1) (EC 2.7.1.107), encoded by WC7_RS00450.
- sn-Glycero-3-phosphocholine + H2O -> Choline + Glycerol 3-phosphate + H+ in the cytosol. Glycerophosphodiester Phosphodiesterase (Glycerophosphocholine) (EC 3.1.4.2, 3.1.4.46), encoded by WC7_RS03645 or WC7_RS10100.
- 1,2-Dianteisoheptadecanoyl-sn-glycerol + ATP -> ADP + H+ + 1,2-dianteisoheptadecanoyl-sn-glycerol 3-phosphate (14-methyl-hexadecanoyl, anteiso-C17) in the cytosol. anteisoheptadecanoyl-Diacylglycerol kinase (EC 2.7.1.107), encoded by WC7_RS00450.
- 1,2-Dianteisopentadecanoyl-sn-glycerol + ATP -> ADP + H+ + 1,2-dianteisopentadecanoyl-sn-glycerol 3-phosphate (12-methyl-tetradecanoyl, anteiso-C15) in the cytosol. anteisopentadecanoyl-Diacylglycerol kinase (EC 2.7.1.107), encoded by WC7_RS00450.
- 1,2-Diisoheptadecanoyl-sn-glycerol + ATP -> ADP + H+ + 1,2-diisoheptadecanoyl-sn-glycerol 3-phosphate (15-methyl-hexadecanoyl, iso-C17) in the cytosol. isoheptadecanoyl-Diacylglycerol kinase (EC 2.7.1.107), encoded by WC7_RS00450.
- 1,2-Diisohexadecanoyl-sn-glycerol + ATP -> ADP + H+ + 1,2-diisohexadecanoyl-sn-glycerol 3-phosphate (14-methyl-pentadecanoyl, iso-C16) in the cytosol. isohexadecanoyl-Diacylglycerol kinase (EC 2.7.1.107), encoded by WC7_RS00450.
- 1,2-Diisopentadecanoyl-sn-glycerol + ATP -> ADP + H+ + 1,2-diisopentadecanoyl-sn-glycerol 3-phosphate (13-methyl-tetradecanoyl, iso-C15) in the cytosol. isopentadecanoyl-Diacylglycerol kinase (EC 2.7.1.107), encoded by WC7_RS00450.
- 1,2-Diisotetradecanoyl-sn-glycerol + ATP -> ADP + H+ + 1,2-diisotetradecanoyl-sn-glycerol 3-phosphate (12-methyl-tridecanoyl, iso-C14) in the cytosol. isotetradecanoyl-Diacylglycerol kinase (EC 2.7.1.107), encoded by WC7_RS00450.
- 1-Acyl-sn-glycero-3-phosphoethanolamine (n-C12:0) + H2O -> laurate + sn-Glycero-3-phosphoethanolamine + H+ in the cytosol. Lysophospholipase L1 (2-acylglycerophosphoethanolamine, n-C12:0) (EC 3.1.1.5), encoded by WC7_RS01775.
- sn-Glycero-3-phosphoethanolamine + H2O -> Ethanolamine + Glycerol 3-phosphate + H+ in the cytosol. Glycerophosphodiester phosphodiesterase (Glycerophosphoethanolamine) (EC 3.1.4.46), encoded by WC7_RS03645 or WC7_RS10100.
- 1-Acyl-sn-glycero-3-phosphoethanolamine (n-C14:0) + H2O -> sn-Glycero-3-phosphoethanolamine + H+ + tetradecanoate (n-C14:0) in the cytosol. Lysophospholipase L1 (2-acylglycerophosphoethanolamine, n-C14:0) (EC 3.1.1.5), encoded by WC7_RS01775.
- 1-Acyl-sn-glycero-3-phosphoethanolamine (n-C14:1) + H2O -> sn-Glycero-3-phosphoethanolamine + H+ + tetradecenoate (n-C14:1) in the cytosol. Lysophospholipase L1 (2-acylglycerophosphoethanolamine, n-C14:1) (EC 3.1.1.5), encoded by WC7_RS01775.
- 1-Acyl-sn-glycero-3-phosphoethanolamine (n-C16:0) + H2O -> sn-Glycero-3-phosphoethanolamine + H+ + Hexadecanoate (n-C16:0) in the cytosol. Lysophospholipase L1 (2-acylglycerophosphoethanolamine, n-C16:0) (EC 3.1.1.5), encoded by WC7_RS01775.
- 1-Acyl-sn-glycero-3-phosphoethanolamine (n-C16:1) + H2O -> sn-Glycero-3-phosphoethanolamine + H+ + Hexadecenoate (n-C16:1) in the cytosol. Lysophospholipase L1 (2-acylglycerophosphoethanolamine, n-C16:1) (EC 3.1.1.5), encoded by WC7_RS01775.
- 1-Acyl-sn-glycero-3-phosphoethanolamine (n-C18:0) + H2O -> sn-Glycero-3-phosphoethanolamine + H+ + octadecanoate (n-C18:0) in the cytosol. Lysophospholipase L1 (2-acylglycerophosphoethanolamine, n-C18:0) (EC 3.1.1.5), encoded by WC7_RS01775.
- 1-Acyl-sn-glycero-3-phosphoethanolamine (n-C18:1) + H2O -> sn-Glycero-3-phosphoethanolamine + H+ + octadecenoate (n-C18:1) in the cytosol. Lysophospholipase L1 (2-acylglycerophosphoethanolamine, n-C18:1) (EC 3.1.1.5), encoded by WC7_RS01775.
- 1-Acyl-sn-glycero-3-phosphoglycerol (n-C12:0) + H2O -> laurate + Glycerophosphoglycerol + H+ in the cytosol. Lysophospholipase L1 (2-acylglycerophosphoglycerol, n-C12:0) (EC 3.1.1.5), encoded by WC7_RS01775.
- Glycerophosphoglycerol + H2O -> Glycerol 3-phosphate + Glycerol + H+ in the cytosol. Glycerophosphodiester phosphodiesterase (Glycerophosphoglycerol) (EC 3.1.4.46), encoded by WC7_RS03645 or WC7_RS10100.
- 1-Acyl-sn-glycero-3-phosphoglycerol (n-C14:0) + H2O -> Glycerophosphoglycerol + H+ + tetradecanoate (n-C14:0) in the cytosol. Lysophospholipase L1 (2-acylglycerophosphoglycerol, n-C14:0) (EC 3.1.1.5), encoded by WC7_RS01775.
- 1-Acyl-sn-glycero-3-phosphoglycerol (n-C14:1) + H2O -> Glycerophosphoglycerol + H+ + tetradecenoate (n-C14:1) in the cytosol. Lysophospholipase L1 (2-acylglycerophosphoglycerol, n-C14:1) (EC 3.1.1.5), encoded by WC7_RS01775.
- 1-Acyl-sn-glycero-3-phosphoglycerol (n-C16:0) + H2O -> Glycerophosphoglycerol + H+ + Hexadecanoate (n-C16:0) in the cytosol. Lysophospholipase L1 (2-acylglycerophosphoglycerol, n-C16:0) (EC 3.1.1.5), encoded by WC7_RS01775.
- 1-Acyl-sn-glycero-3-phosphoglycerol (n-C16:1) + H2O -> Glycerophosphoglycerol + H+ + Hexadecenoate (n-C16:1) in the cytosol. Lysophospholipase L1 (2-acylglycerophosphoglycerol, n-C16:1) (EC 3.1.1.5), encoded by WC7_RS01775.
- 1-Acyl-sn-glycero-3-phosphoglycerol (n-C18:0) + H2O -> Glycerophosphoglycerol + H+ + octadecanoate (n-C18:0) in the cytosol. Lysophospholipase L1 (2-acylglycerophosphoglycerol, n-C18:0) (EC 3.1.1.5), encoded by WC7_RS01775.
- 1-Acyl-sn-glycero-3-phosphoglycerol (n-C18:1) + H2O -> Glycerophosphoglycerol + H+ + octadecenoate (n-C18:1) in the cytosol. Lysophospholipase L1 (2-acylglycerophosphoglycerol, n-C18:1) (EC 3.1.1.5), encoded by WC7_RS01775.
- 2-dodecanoyl-sn-glycerol 3-phosphate + H2O -> laurate + Glycerol 3-phosphate + 2 H+ in the cytosol. Lysophospholipase L2 (2-acylglycerophosphotidate, n-C12:0) (EC 3.1.1.5), encoded by WC7_RS01775.
- 2-tetradecanoyl-sn-glycerol 3-phosphate + H2O -> Glycerol 3-phosphate + 2 H+ + tetradecanoate (n-C14:0) in the cytosol. Lysophospholipase L2 (2-acylglycerophosphotidate, n-C14:0) (EC 3.1.1.5), encoded by WC7_RS01775.
- 2-tetradec-7-enoyl-sn-glycerol 3-phosphate + H2O -> Glycerol 3-phosphate + 2 H+ + tetradecenoate (n-C14:1) in the cytosol. Lysophospholipase L2 (2-acylglycerophosphotidate, n-C14:1) (EC 3.1.1.5), encoded by WC7_RS01775.
- 2-hexadecanoyl-sn-glycerol 3-phosphate + H2O -> Glycerol 3-phosphate + 2 H+ + Hexadecanoate (n-C16:0) in the cytosol. Lysophospholipase L2 (2-acylglycerophosphotidate, n-C16:0) (EC 3.1.1.5), encoded by WC7_RS01775.
- 2-hexadec-9-enoyl-sn-glycerol 3-phosphate + H2O -> Glycerol 3-phosphate + 2 H+ + Hexadecenoate (n-C16:1) in the cytosol. Lysophospholipase L2 (2-acylglycerophosphotidate, n-C16:1) (EC 3.1.1.5), encoded by WC7_RS01775.
- 2-octadecanoyl-sn-glycerol 3-phosphate + H2O -> Glycerol 3-phosphate + 2 H+ + octadecanoate (n-C18:0) in the cytosol. Lysophospholipase L2 (2-acylglycerophosphotidate, n-C18:0) (EC 3.1.1.5), encoded by WC7_RS01775.
- 2-octadec-11-enoyl-sn-glycerol 3-phosphate + H2O -> Glycerol 3-phosphate + 2 H+ + octadecenoate (n-C18:1) in the cytosol. Lysophospholipase L2 (2-acylglycerophosphotidate, n-C18:1) (EC 3.1.1.5), encoded by WC7_RS01775.
- 2-Acyl-sn-glycero-3-phosphoethanolamine (n-C12:0) + H2O -> laurate + sn-Glycero-3-phosphoethanolamine + H+ in the cytosol. Lysophospholipase L2 (2-acylglycerophosphoethanolamine, n-C12:0) (EC 3.1.1.5), encoded by WC7_RS01775.
- 2-Acyl-sn-glycero-3-phosphoethanolamine (n-C14:0) + H2O -> sn-Glycero-3-phosphoethanolamine + H+ + tetradecanoate (n-C14:0) in the cytosol. Lysophospholipase L2 (2-acylglycerophosphoethanolamine, n-C14:0) (EC 3.1.1.5), encoded by WC7_RS01775.
- 2-Acyl-sn-glycero-3-phosphoethanolamine (n-C14:1) + H2O -> sn-Glycero-3-phosphoethanolamine + H+ + tetradecenoate (n-C14:1) in the cytosol. Lysophospholipase L2 (2-acylglycerophosphoethanolamine, n-C14:1) (EC 3.1.1.5), encoded by WC7_RS01775.
- 2-Acyl-sn-glycero-3-phosphoethanolamine (n-C16:0) + H2O -> sn-Glycero-3-phosphoethanolamine + H+ + Hexadecanoate (n-C16:0) in the cytosol. Lysophospholipase L2 (2-acylglycerophosphoethanolamine, n-C16:0) (EC 3.1.1.5), encoded by WC7_RS01775.
- 2-Acyl-sn-glycero-3-phosphoethanolamine (n-C16:1) + H2O -> sn-Glycero-3-phosphoethanolamine + H+ + Hexadecenoate (n-C16:1) in the cytosol. Lysophospholipase L2 (2-acylglycerophosphoethanolamine, n-C16:1) (EC 3.1.1.5), encoded by WC7_RS01775.
- 2-Acyl-sn-glycero-3-phosphoethanolamine (n-C18:0) + H2O -> sn-Glycero-3-phosphoethanolamine + H+ + octadecanoate (n-C18:0) in the cytosol. Lysophospholipase L2 (2-acylglycerophosphoethanolamine, n-C18:0) (EC 3.1.1.5), encoded by WC7_RS01775.
- 2-Acyl-sn-glycero-3-phosphoethanolamine (n-C18:1) + H2O -> sn-Glycero-3-phosphoethanolamine + H+ + octadecenoate (n-C18:1) in the cytosol. Lysophospholipase L2 (2-acylglycerophosphoethanolamine, n-C18:1) (EC 3.1.1.5), encoded by WC7_RS01775.
- 2-Acyl-sn-glycero-3-phosphoglycerol (n-C12:0) + H2O -> laurate + Glycerophosphoglycerol + H+ in the cytosol. Lysophospholipase L2 (2-acylglycerophosphoglycerol, n-C12:0) (EC 3.1.1.5), encoded by WC7_RS01775.
- 2-Acyl-sn-glycero-3-phosphoglycerol (n-C14:0) + H2O -> Glycerophosphoglycerol + H+ + tetradecanoate (n-C14:0) in the cytosol. Lysophospholipase L2 (2-acylglycerophosphoglycerol, n-C14:0) (EC 3.1.1.5), encoded by WC7_RS01775.
- 2-Acyl-sn-glycero-3-phosphoglycerol (n-C14:1) + H2O -> Glycerophosphoglycerol + H+ + tetradecenoate (n-C14:1) in the cytosol. Lysophospholipase L2 (2-acylglycerophosphoglycerol, n-C14:1) (EC 3.1.1.5), encoded by WC7_RS01775.
- 2-Acyl-sn-glycero-3-phosphoglycerol (n-C16:0) + H2O -> Glycerophosphoglycerol + H+ + Hexadecanoate (n-C16:0) in the cytosol. Lysophospholipase L2 (2-acylglycerophosphoglycerol, n-C16:0) (EC 3.1.1.5), encoded by WC7_RS01775.
- 2-Acyl-sn-glycero-3-phosphoglycerol (n-C16:1) + H2O -> Glycerophosphoglycerol + H+ + Hexadecenoate (n-C16:1) in the cytosol. Lysophospholipase L2 (2-acylglycerophosphoglycerol, n-C16:1) (EC 3.1.1.5), encoded by WC7_RS01775.
- 2-Acyl-sn-glycero-3-phosphoglycerol (n-C18:0) + H2O -> Glycerophosphoglycerol + H+ + octadecanoate (n-C18:0) in the cytosol. Lysophospholipase L2 (2-acylglycerophosphoglycerol, n-C18:0) (EC 3.1.1.5), encoded by WC7_RS01775.
- 2-Acyl-sn-glycero-3-phosphoglycerol (n-C18:1) + H2O -> Glycerophosphoglycerol + H+ + octadecenoate (n-C18:1) in the cytosol. Lysophospholipase L2 (2-acylglycerophosphoglycerol, n-C18:1) (EC 3.1.1.5), encoded by WC7_RS01775.